Pathway: Propanoate metabolism - Buchananella felis
KEGG pathway bfy00640
Organism: Buchananella felis (Prokaryotes > Bacteria > Actinomycetota > Buchananella)
Projected from a reference pathway through KEGG orthologs, so not all of it need apply to this organism.
Only part of this genome's gene assignments is listed here.
Class: Metabolism > Carbohydrate metabolism

Reactions
* Propanoyl-CoA => (S)-Methylmalonyl-CoA. ATP + Propanoyl-CoA + HCO3- <=> ADP + Orthophosphate + (S)-Methylmalonyl-CoA (R01859, EC 6.4.1.3). Catalysed by propionyl-CoA/long-chain acyl-CoA carboxylase carboxyl transferase subunit: ABYF36_02295.
* (Z)-But-2-ene-1,2,3-tricarboxylate <=> (2S,3R)-3-Hydroxybutane-1,2,3-tricarboxylate. (2S,3R)-3-Hydroxybutane-1,2,3-tricarboxylate <=> (Z)-But-2-ene-1,2,3-tricarboxylate + H2O (R04425, EC 4.2.1.99). Catalysed by aconitate hydratase A / 2-methylisocitrate dehydratase: acnA (ABYF36_08260).
* Propanoyl phosphate <=> Propanoyl-CoA. Propanoyl-CoA + Orthophosphate <=> Propanoyl phosphate + CoA (R00921, EC 2.3.1.8). Catalysed by phosphate acetyltransferase: pta (ABYF36_06190).
* Thiamin diphosphate + 2-Oxobutanoate => 2-(alpha-Hydroxypropyl)thiamine diphosphate. 2-Oxobutanoate + Thiamin diphosphate <=> 2-(alpha-Hydroxypropyl)thiamine diphosphate + CO2 (R10996, EC 1.2.4.4). Catalysed by 2-oxoisovalerate dehydrogenase E1 component subunit beta: ABYF36_04150.
* 2-(alpha-Hydroxypropyl)thiamine diphosphate + Enzyme N6-(lipoyl)lysine <=> Enzyme N6-(S-propyldihydrolipoyl)lysine + Thiamin diphosphate (R10997, EC 1.2.4.4). Catalysed by 2-oxoisovalerate dehydrogenase E1 component subunit beta: ABYF36_04150.
* Enzyme N6-(dihydrolipoyl)lysine => Enzyme N6-(lipoyl)lysine. Enzyme N6-(dihydrolipoyl)lysine + NAD+ <=> Enzyme N6-(lipoyl)lysine + NADH + H+ (R07618, EC 1.8.1.4). Catalysed by dihydrolipoyl dehydrogenase: lpdA (ABYF36_00095).
* Propanoate <=> Propanoyl phosphate. ATP + Propanoate <=> ADP + Propanoyl phosphate (R01353, EC 2.7.2.1). Catalysed by acetate kinase: ABYF36_06195.
* Succinate <=> Succinyl-CoA. ATP + Succinate + CoA <=> ADP + Orthophosphate + Succinyl-CoA (R00405, EC 6.2.1.5). Catalysed by succinyl-CoA synthetase alpha subunit: sucD (ABYF36_06350); succinyl-CoA synthetase beta subunit: sucC (ABYF36_06345).
